L-lysine degradation via saccharopine pathway in Chrysolophus pictus

Class: Amino-acid degradation. Proteins placed by automatic annotation (unreviewed entries).

Other members. Genes: ENSCPIG00010002640.1 (A0A8C3L0G6), ENSCPIG00010012022.1 (A0A8C3LT78)
